Organism: Lonicera japonica
Source: MapMan bin assignment (PLAZA 5.0)

Genes assigned to this bin (1):
- Lj4A728T41

MapMan bin: DNA damage response > nonhomologous end-joining (NHEJ) repair > Ku70-Ku80 helicase complex > component KU70
Identifier: 14.4.1.1
Parent bin: DNA damage response > nonhomologous end-joining (NHEJ) repair > Ku70-Ku80 helicase complex
